Lipoprotein biosynthesis (diacylglyceryl transfer) in Desulfovibrio porci

Class: Protein modification. Proteins placed by automatic annotation (unreviewed entries).

Member: phosphatidylglycerol--prolipoprotein diacylglyceryl transferase (EC 2.5.1.145). Genes: lgt (FYJ44_03575, A0A6L5XIU0)
  L-cysteinyl-[prolipoprotein] + a 1,2-diacyl-sn-glycero-3-phospho-(1'-sn-glycerol) = an S-1,2-diacyl-sn-glyceryl-L-cysteinyl-[prolipoprotein] + sn-glycerol 1-phosphate + H(+) [RHEA:56712]
